Protein processing in endoplasmic reticulum - Sporomusa acidovorans
KEGG pathway sacv04141
Organism: Sporomusa acidovorans (Prokaryotes > Bacteria > other Bacillota > Sporomusa)
Genes are placed on KEGG's reference pathway by orthology. The organism may not use every step.
Only part of this genome's gene assignments is listed here.
Class: Genetic Information Processing > Folding, sorting and degradation

[Genes]
- htpG (SPACI_028250): molecular chaperone HtpG [K04079]
- ftsH_4 (SPACI_015210): transitional endoplasmic reticulum ATPase [K13525]
- SPACI_023920: 18 kDa heat shock protein [K13993]
